One subsystem of Path2Models BMID000000141771, a genome-scale metabolic model of Ashbya gossypii (strain ATCC 10895 / CBS 109.51 / FGSC 9923 / NRRL Y-1056): 2 reactions and 2 genes.
The model assigns no subsystems; reactions are grouped by the KEGG pathway of their KEGG reaction, so a group may be only a fragment of its pathway. Arrows are two-way because the pipeline did not curate directions.

1. acetyl-CoA:acetoacetyl-CoA C-acetyltransferase (thioester-hydrolysing, carboxymethyl-forming), EC 2.3.3.10, 4.1.3.5
   H(+) + CoA + (3S)-3-hydroxy-3-methylglutaryl-CoA(5-) <=> acetoacetyl-CoA(4-) + H2O + acetyl-CoA(4-)  (intracellular)
   Genes: ERG13

2. Acetyl-CoA:acetyl-CoA C-acetyltransferase, EC 2.3.1.16, 2.3.1.9
   CoA + acetoacetyl-CoA(4-) <=> 2 acetyl-CoA(4-)  (intracellular)
   Genes: ERG10

Genes: ERG10, ERG13

Subsystem: Synthesis and degradation of ketone bodies